Organism: Beta vulgaris
Source: MapMan bin assignment (PLAZA 5.0)

Genes assigned to this bin (1):
- EL10Ac7g17514

MapMan bin: Cytoskeleton organisation > microtubular network > microtubule Tubulin heterodimer formation > gamma-Tubulin Ring Complex (gamma-TuRC) > component GCP4
Identifier: 20.1.2.1.4
Parent bin: Cytoskeleton organisation > microtubular network > microtubule Tubulin heterodimer formation > gamma-Tubulin Ring Complex (gamma-TuRC)
